One subsystem of Xam_void_CSM_workspace (davidoctaviobotero/Xpm_metabolic_model), a genome-scale metabolic model of Xanthomonas phaseoli pv. manihotis str. CIO151: 5 reactions and 14 genes.
The model file names no subsystems; reactions are grouped by the subsystem or pathway that their identifiers have in BiGG, VMH, KEGG or MetaCyc, so a group may be only a fragment of its pathway.

- Glycine + L-Cysteine ⇌ H2O + Cys Gly C5H10N2O3S in the cytosol. Alanyl aminopeptidase (cys-gly) (EC 3.4.11.1, 3.4.11.2, 3.4.11.23), encoded by (1185660.4.peg.3572 or 1185660.4.peg.1672) or 1185660.4.peg.3472 or 1185660.4.peg.3347 or 1185660.4.peg.231 or 1185660.4.peg.3858 or 1185660.4.peg.231.
- H2O + Adenosine 3',5'-bisphosphate → Phosphate + AMP C10H12N5O7P in the cytosol. 3',5'-bisphosphate nucleotidase (EC 3.1.3.7, 3.1.3.97), encoded by 1185660.4.peg.2793 or 1185660.4.peg.2792.
- H2O + L-Cysteine → H+ + Pyruvate + Ammonium + Hydrogen sulfide in the cytosol. Cysteine Desulfhydrase (EC 4.4.1.1, 4.4.1.28, 4.4.1.8), encoded by 1185660.4.peg.4403 or 1185660.4.peg.3490.
- 4 H+ + 3 NADPH + hso3 ⇌ 3 H2O + 3 NADP+ + Hydrogen sulfide in the cytosol. Sulfite reductase (NADPH2) (EC 1.8.1.2), encoded by 1185660.4.peg.3355 and 1185660.4.peg.3354.
- Phosphate + Diphosphate + Adenosine 5'-phosphosulfate + GDP C10H12N5O11P2 ⇌ ATP C10H12N5O13P3 + H2O + GTP C10H12N5O14P3 + Sulfate in the cytosol. Sulfate adenyltransferase (EC 2.7.7.4), encoded by 1185660.4.peg.3353 and 1185660.4.peg.3352.

Genes: 1185660.4.peg.3572, 1185660.4.peg.1672, 1185660.4.peg.3472, 1185660.4.peg.3347, 1185660.4.peg.231, 1185660.4.peg.3858, 1185660.4.peg.2793, 1185660.4.peg.2792, 1185660.4.peg.4403, 1185660.4.peg.3490, 1185660.4.peg.3353, 1185660.4.peg.3352, 1185660.4.peg.3355, 1185660.4.peg.3354

Subsystem: Cysteine Metabolism